Organism: Tripterygium wilfordii
Source: MapMan bin assignment (PLAZA 5.0)

Genes assigned to this bin (2):
- TWI12G0517
- TWI36G0782

MapMan bin: Protein homeostasis > ubiquitin-proteasome system > 26S proteasome > 20S core particle > alpha-type components > component alpha type-6
Identifier: 19.2.5.1.1.6
Parent bin: Protein homeostasis > ubiquitin-proteasome system > 26S proteasome > 20S core particle > alpha-type components
